Organism: Miscanthus sinensis
Source: MapMan bin assignment (PLAZA 5.0)

Plastidial exonuclease (2):
Misin05G347600, Misin06G342000

Mitochondrial exonuclease (2):
Misin01G424400, Misin02G405100

MapMan bin: Cell cycle organisation > organellar DNA replication > RNA primer removal
Identifier: 13.5.6
Parent bin: Cell cycle organisation > organellar DNA replication
Child terms with annotated genes: Cell cycle organisation > organellar DNA replication > RNA primer removal > plastidial RNA exonuclease (2); Cell cycle organisation > organellar DNA replication > RNA primer removal > mitochondrial RNA exonuclease (2)
